Ribosome biogenesis in eukaryotes - Enterobacter sichuanensis
KEGG pathway esh03008
Organism: Enterobacter sichuanensis (Prokaryotes > Bacteria > Enterobacteria > Enterobacter)
Projected from a reference pathway through KEGG orthologs, so not all of it need apply to this organism.
Class: Genetic Information Processing > Translation

[Genes]
- C1N69_17055: ribonuclease III [K03685; EC 3.1.26.3]
- C1N69_02000: oligoribonuclease [K13288; EC 3.1.-.-]
